Organism: Mangrovihabitans endophyticus. Proteins placed by automatic annotation (unreviewed entries).

Sub-pathway: (S)-allantoin from urate
Step 1 of 3: factor independent urate hydroxylase (EC 1.7.3.3). Genes: GCM10012284_19120 (A0A8J3BYK7)
  urate + O2 + H2O = 5-hydroxyisourate + H2O2 [RHEA:21368]

Pathway: urate degradation (purine metabolism) in Mangrovihabitans endophyticus.
